Organism: Triticum dicoccoides
Source: MapMan bin assignment (PLAZA 5.0)

Type-I-residues E3 ligase (4):
LOC119274752 LOC119266950 TRIDC3BG011860 TRIDC3AG008660

Type-II-residues E3 ligase (3):
- TRIDC6AG034970
- LOC119275693 (ATP-dependent DNA helicase 2 subunit KU70-like)
- TRIDC6BG041660

MapMan bin: Protein homeostasis > ubiquitin-proteasome system > N-degron pathways > Arg/N-degron pathway > Arg/N-recognin activities
Identifier: 19.2.1.2.2
Parent bin: Protein homeostasis > ubiquitin-proteasome system > N-degron pathways > Arg/N-degron pathway
Child terms with annotated genes: Protein homeostasis > ubiquitin-proteasome system > N-degron pathways > Arg/N-degron pathway > Arg/N-recognin activities > type-I-residues E3 ubiquitin ligase (PRT6) (4); Protein homeostasis > ubiquitin-proteasome system > N-degron pathways > Arg/N-degron pathway > Arg/N-recognin activities > type-II-residues E3 ubiquitin ligase (PRT1) (3)
